Pathway: Peroxisome - Symbiobacterium thermophilum
KEGG pathway sth04146
Organism: Symbiobacterium thermophilum (Prokaryotes > Bacteria > Clostridia > Symbiobacterium)
The steps and any description are KEGG's general ones. This genome's genes are matched to them by orthology.
Class: Cellular Processes > Transport and catabolism

Genes:
STH3016: long-chain fatty-acid-CoA ligase [K01897; EC 6.2.1.3]
STH619: long-chain fatty-acid-CoA ligase [K01897; EC 6.2.1.3]
STH704: conserved hypothetical protein [K01897; EC 6.2.1.3]
STH3178: class-V aminotransferase [K00830; EC 2.6.1.44, 2.6.1.45, 2.6.1.51]
STH2544: isocitrate dehydrogenase [K00031; EC 1.1.1.42]
STH1047: superoxide dismutase [K04564; EC 1.15.1.1]
STH205: putative superoxide dismutase [K04564; EC 1.15.1.1]
